Organism: Ananas comosus
Source: MapMan bin assignment (PLAZA 5.0)

Genes assigned to this bin (1):
- Aco019126

MapMan bin: Photosynthesis > photophosphorylation > photosystem II > PS-II complex > reaction center complex > cytochrome b559 heterodimer > component alpha/PsbE
Identifier: 1.1.1.2.1.5.1
Parent bin: Photosynthesis > photophosphorylation > photosystem II > PS-II complex > reaction center complex > cytochrome b559 heterodimer
